Organism: Homo sapiens
Evidence: text mining, prediction, high-throughput screens or automatic expansion of pathway diagrams; not curated as such by hand

Text-mined or predicted regulation:
- E2F4 (Transcription factor E2F4) regulates transcription of [this gene product] [HTRIdb, PAZAR, DoRothEA confidence D; PMID 17531812]
- Transcription factors without a cited paper, each regulates transcription of [this gene product]: E2F1, E2F2 [RegNetwork, TRED, DoRothEA confidence D]; EGR1, ETS1, TFAP2C [PAZAR, DoRothEA confidence D]

Target: CZIB
Identifier: Q9NWV4
Protein name: CXXC motif containing zinc binding protein